Organism: Dichanthelium oligosanthes
Source: PlantRegMap
Method: promoter motif matches that lie in conserved elements or pass the FunTFBS conservation filter

Targets with a functional binding site (FunTFBS) (8):
Do015416.1, Do018011.1, Do002614.1, Do020389.1, Do016637.1, Do024090.1, Do000557.1, Do012679.1

Targets with a motif in a conserved element (42):
Do000366.1, Do001470.1, Do001735.1, Do001800.1, Do002783.1, Do003111.1, Do003137.1, Do003748.1, Do004347.1, Do005538.1, Do006091.1, Do007400.1, Do007724.1, Do007738.1, Do008150.1, Do008210.1, Do008262.1, Do011775.1, Do012418.1, Do015298.1, Do015558.1, Do015799.1, Do015931.1, Do016076.1, Do016225.1,
Do018358.1, Do018507.1, Do018807.1, Do019995.1, Do020159.1, Do020684.1, Do022273.1, Do023125.1, Do024083.1, Do024511.1, Do026111.1, Do026721.1, Do026848.1, Do026974.1, Do027987.1, Do028031.1, Do028148.1

Regulon: Do013221.1 targets
